Organism: Atopomonas hussainii. Proteins placed by automatic annotation (unreviewed entries).

Member: enoyl-[acyl-carrier-protein] reductase (NADH) (EC 1.3.1.9). Genes: SAMN05216214_11192 (A0A1H7PPD2)
  a 2,3-saturated acyl-[ACP] + NAD(+) = a (2E)-enoyl-[ACP] + NADH + H(+) [RHEA:10240]
Member: 3-hydroxyacyl-[acyl-carrier-protein] dehydratase (EC 4.2.1.59); trans-2-decenoyl-[acyl-carrier-protein] isomerase (EC 5.3.3.14). Genes: fabA (SAMN05216214_11496, A0A1H7RDI6)
  a (3R)-hydroxyacyl-[ACP] = a (2E)-enoyl-[ACP] + H2O [RHEA:13097]
  (3R)-hydroxydecanoyl-[ACP] = (2E)-decenoyl-[ACP] + H2O [RHEA:41860]
  (2E)-decenoyl-[ACP] = (3Z)-decenoyl-[ACP] [RHEA:23568]
Member: 3-oxoacyl-[acyl-carrier-protein] reductase (EC 1.1.1.100). Genes: SAMN05216214_11947 (A0A1H7SNB2)
  a (3R)-hydroxyacyl-[ACP] + NADP(+) = a 3-oxoacyl-[ACP] + NADPH + H(+) [RHEA:17397]
Member: beta-ketoacyl-[acyl-carrier-protein] synthase I (EC 2.3.1.41). Genes: SAMN05216214_11497 (A0A1H7RCL8)
  a fatty acyl-[ACP] + malonyl-[ACP] + H(+) = a 3-oxoacyl-[ACP] + holo-[ACP] + CO2 [RHEA:22836]
  (3Z)-decenoyl-[ACP] + malonyl-[ACP] + H(+) = 3-oxo-(5Z)-dodecenoyl-[ACP] + holo-[ACP] + CO2 [RHEA:54940]
Member: beta-ketoacyl-[acyl-carrier-protein] synthase I (EC 2.3.1.41); beta-ketoacyl-[acyl-carrier-protein] synthase II (EC 2.3.1.179). Genes: SAMN05216214_11949 (A0A1H7SJY8)
  a fatty acyl-[ACP] + malonyl-[ACP] + H(+) = a 3-oxoacyl-[ACP] + holo-[ACP] + CO2 [RHEA:22836]
  (9Z)-hexadecenoyl-[ACP] + malonyl-[ACP] + H(+) = 3-oxo-(11Z)-octadecenoyl-[ACP] + holo-[ACP] + CO2 [RHEA:55040]
Other members. Genes: SAMN05216214_10367 (A0A1H7HRB2), SAMN05216214_10370 (A0A1H7HXG6), SAMN05216214_11738 (A0A1H7S604), acpP (SAMN05216214_11948, A0A1H7SND5)

Pathway: fatty acid biosynthesis (lipid metabolism) in Atopomonas hussainii.
